Pathway: Monobactam biosynthesis - Kosakonia cowanii
KEGG pathway kco00261
Organism: Kosakonia cowanii (Prokaryotes > Bacteria > Enterobacteria > Kosakonia)
Derived from the reference map by orthology, which does not show that the pathway is active here.
Class: Metabolism > Biosynthesis of other secondary metabolites

## Reactions
L-4-Hydroxyphenylglycine + L-Arginine + L-Serine => Nocardicin G. 5 ATP + 3 L-4-Hydroxyphenylglycine + L-Arginine + L-Serine + H2O <=> 5 AMP + 5 Diphosphate + Nocardicin G + L-4-Hydroxyphenylglycyl-L-arginine (R10880). Catalysed by MbtH protein: BWI95_06450, BWI95_06465.
L-Aspartate => 4-Phospho-L-aspartate. ATP + L-Aspartate <=> ADP + 4-Phospho-L-aspartate (R00480, EC 2.7.2.4). Catalysed by aspartate kinase: BWI95_04145; bifunctional aspartokinase / homoserine dehydrogenase 1: BWI95_02200; bifunctional aspartokinase / homoserine dehydrogenase 2: metL (BWI95_00945).
Sulfate => Adenylyl sulfate. ATP + Sulfate <=> Diphosphate + Adenylyl sulfate (R00529, EC 2.7.7.4). Catalysed by sulfate adenylyltransferase subunit 1: BWI95_05550; sulfate adenylyltransferase subunit 2: BWI95_05555.
Pyruvate + L-Aspartate 4-semialdehyde => (2S,4S)-4-Hydroxy-2,3,4,5-tetrahydrodipicolinate. L-Aspartate 4-semialdehyde + Pyruvate <=> (2S,4S)-4-Hydroxy-2,3,4,5-tetrahydrodipicolinate + H2O (R10147, EC 4.3.3.7). Catalysed by 4-hydroxy-tetrahydrodipicolinate synthase: BWI95_00020, BWI95_08245.
(2S,4S)-4-Hydroxy-2,3,4,5-tetrahydrodipicolinate => 2,3,4,5-Tetrahydrodipicolinate. 2,3,4,5-Tetrahydrodipicolinate + NAD+ + H2O <=> (2S,4S)-4-Hydroxy-2,3,4,5-tetrahydrodipicolinate + NADH + H+ (R04198, EC 1.17.1.8). Catalysed by 4-hydroxy-tetrahydrodipicolinate reductase: BWI95_02085.
(2S,4S)-4-Hydroxy-2,3,4,5-tetrahydrodipicolinate => 2,3,4,5-Tetrahydrodipicolinate. 2,3,4,5-Tetrahydrodipicolinate + NADP+ + H2O <=> (2S,4S)-4-Hydroxy-2,3,4,5-tetrahydrodipicolinate + NADPH + H+ (R04199, EC 1.17.1.8). Catalysed by 4-hydroxy-tetrahydrodipicolinate reductase: BWI95_02085.

## Other genes on the map
BWI95_03790: aspartate-semialdehyde dehydrogenase [K00133; EC 1.2.1.11]
